AGORA2 Eisenbergiella tayi NML110678: Pentose phosphate pathway
Organism: Eisenbergiella tayi NML110678
24 reactions and 41 genes.

- ATP + 2-deoxy-D-ribose → 2-deoxy-D-ribose 5-phosphate(2-) + ADP + H+ in the cytosol. Deoxyribokinase (EC 2.7.1.15), encoded by BEI60_RS05120 or BEI60_RS01190 or BEI60_RS11935 or BEI60_RS17765 or BEI60_RS22585.
- 2-deoxy-D-ribose 5-phosphate(2-) ⇌ Acetaldehyde + Glyceraldehyde 3-phosphate in the cytosol. 2-Deoxy-D-ribose-5-phosphate acetaldehyde-lyase (EC 4.1.2.4), encoded by BEI60_RS28485.
- 2-Dehydro-3-deoxy-D-gluconate 6-phosphate ⇌ Glyceraldehyde 3-phosphate + Pyruvate in the cytosol. 2-dehydro-3-deoxy-D-gluconate-6-phosphate (EC 4.1.2.14), encoded by (BEI60_RS11055 or BEI60_RS30970 or BEI60_RS20070) and (BEI60_RS30970 or BEI60_RS11055 or BEI60_RS20070).
- alpha-D-Ribose 5-phosphate + D-xylulose 5-phosphate(2-) ⇌ Glyceraldehyde 3-phosphate + Sedoheptulose 7-phosphate in the cytosol. Transketolase (EC 2.2.1.1), encoded by (BEI60_RS09960 or BEI60_RS05545 or BEI60_RS00105) or (BEI60_RS09965 or BEI60_RS00110 or BEI60_RS05550).
- D-Erythrose 4-phosphate + D-xylulose 5-phosphate(2-) ⇌ D-Fructose 6-phosphate + Glyceraldehyde 3-phosphate in the cytosol. Transketolase (EC 2.2.1.1), encoded by (BEI60_RS09960 or BEI60_RS05545 or BEI60_RS00105) or (BEI60_RS09965 or BEI60_RS00110 or BEI60_RS05550).
- ATP + Sedoheptulose 7-phosphate → ADP + H+ + Sedoheptulose 1,7-bisphosphate in the cytosol. ATPSedoheptulose 7-phosphate 1-phosphotransferase (EC 2.7.1.11), encoded by BEI60_RS00455 or BEI60_RS30660 or BEI60_RS10475.
- Sedoheptulose 1,7-bisphosphate ⇌ Dihydroxyacetone phosphate + D-Erythrose 4-phosphate in the cytosol. Sedoheptulose 1,7-bisphosphate D-glyceraldehyde-3-phosphate-lyase (EC 4.1.2.13), encoded by (BEI60_RS14955 or BEI60_RS17760 or BEI60_RS09425 or BEI60_RS19980) or BEI60_RS28860.
- 2-Deoxy-D-ribose 1-phosphate ⇌ 2-deoxy-D-ribose 5-phosphate(2-) in the cytosol. 2-Deoxy-D-Ribose 1-Phosphate 1, 5-Phosphomutase Ec:5.4.2.7, encoded by BEI60_RS01880.
- Gluconolactone + H2O ⇌ D-gluconate + H+ in the cytosol. D-Glucono-1,5-lactone lactonohydrolase (EC 3.1.1.17), encoded by BEI60_RS31900.
- D-gluconate → 2-Dehydro-3-deoxy-D-gluconate + H2O in the cytosol. Gluconate dehydratase (EC 4.2.1.39), encoded by BEI60_RS31920 or BEI60_RS20065.
- ATP + D-gluconate → 6-Phospho-D-gluconate + ADP + H+ in the cytosol. gluconokinase (EC 2.7.1.12), encoded by BEI60_RS12775 or BEI60_RS11890.
- 6-Phospho-D-gluconate + NADP+ → CO2 + NADPH + D-ribulose 5-phosphate(2-) in the cytosol. Phosphogluconate Dehydrogenase (EC 1.1.1.351, 1.1.1.44), encoded by BEI60_RS02890.
- D-ribulose 5-phosphate(2-) ⇌ D-xylulose 5-phosphate(2-) in the cytosol. Ribulose 5-Phosphate 3-Epimerase (EC 5.1.3.1), encoded by BEI60_RS00100.
- alpha-D-Ribose 5-phosphate ⇌ D-ribulose 5-phosphate(2-) in the cytosol. Ribose-5-Phosphate Isomerase (EC 5.3.1.6), encoded by BEI60_RS02900 or BEI60_RS23630.
- 6-Phospho-D-gluconate + NAD+ → CO2 + NADH + D-ribulose 5-phosphate(2-) in the cytosol. phosphogluconate dehydrogenase, NAD-dependent, encoded by BEI60_RS02890.
- beta-D-glucose 6-phosphate + NADP+ ⇌ 6-phospho-D-glucono-1,5-lactone + H+ + NADPH in the cytosol. beta-D-Glucose-6-phosphateNADP+ 1-oxoreductase (EC 1.1.1.49), encoded by BEI60_RS02885.
- 6-phospho-D-glucono-1,5-lactone + H2O → 6-Phospho-D-gluconate + H+ in the cytosol. 6-Phosphogluconolactonase (EC 3.1.1.31), encoded by BEI60_RS02895 or BEI60_RS21745 or BEI60_RS28200.
- D-Glucose 6-phosphate + NADP+ → 6-phospho-D-glucono-1,5-lactone + H+ + NADPH in the cytosol. glucose 6-phosphate dehydrogenase, encoded by BEI60_RS02885.
- alpha-D-Ribose 1-phosphate ⇌ alpha-D-Ribose 5-phosphate in the cytosol. Phosphopentomutase (EC 5.4.2.-, 5.4.2.2, 5.4.2.7), encoded by BEI60_RS01880.
- ATP + alpha-D-Ribose 5-phosphate ⇌ AMP + H+ + 5-Phospho-alpha-D-ribose 1-diphosphate in the cytosol. Phosphoribosylpyrophosphate Synthetase (EC 2.7.6.1), encoded by BEI60_RS08810 or BEI60_RS14115.
- ATP + D-ribose → ADP + H+ + alpha-D-Ribose 5-phosphate in the cytosol. Ribokinase (EC 2.7.1.15), encoded by BEI60_RS05120 or BEI60_RS01190 or BEI60_RS11935 or BEI60_RS17765 or BEI60_RS22585.
- ATP + D-ribulose → ADP + H+ + D-ribulose 5-phosphate(2-) in the cytosol. D-Ribulokinase (EC 2.7.1.47), encoded by BEI60_RS00120.
- ATP + L-Ribulose → ADP + H+ + L-Ribulose 5-phosphate in the cytosol. L-ribulokinase (L-ribulose) (EC 2.7.1.16), encoded by BEI60_RS00120.
- ATP + D-xylulose → ADP + H+ + D-xylulose 5-phosphate(2-) in the cytosol. Xylulokinase (EC 2.7.1.17), encoded by BEI60_RS27570.